One subsystem of EMBL GEMs Aquiflexum balticum DSM 16537, a genome-scale metabolic model of Aquiflexum balticum DSM 16537: 7 reactions and 11 genes.
The model file names no subsystems; reactions are grouped by the subsystem or pathway that their identifiers have in BiGG, VMH, KEGG or MetaCyc, so a group may be only a fragment of its pathway.

- L-Glutamine + H2O => L-Glutamate + Ammonium in the periplasm. Glutaminase (EC 6.3.5.5), encoded by WP_084123312.1.
- ATP + L-Glutamate + Ammonium => ADP + L-Glutamine + H+ + Phosphate in the cytosol. Glutamine synthetase (EC 6.3.1.2), encoded by WP_084120860.1.
- L-Glutamine + H2O => L-Glutamate + Ammonium in the cytosol. Glutaminase (EC 6.3.5.5), encoded by WP_084120662.1 or WP_084121169.1.
- L-Glutamate + H+ => 4-Aminobutanoate + CO2 in the cytosol. Glutamate Decarboxylase (EC 4.1.1.15), encoded by WP_084118903.1 or WP_084123114.1.
- L-Glutamate + H2O + NAD+ => 2-Oxoglutarate + H+ + NADH + Ammonium in the cytosol. Glutamate dehydrogenase  NAD (EC 1.4.1.4), encoded by WP_084119244.1.
- L-Glutamate + H2O + NADP+ <=> 2-Oxoglutarate + H+ + NADPH + Ammonium in the cytosol. Glutamate dehydrogenase (NADP) (EC 1.4.1.4), encoded by WP_084118857.1 or WP_084119244.1 or WP_084122148.1.
- 2-Oxoglutarate + L-Glutamine + H+ + NADPH => 2 L-Glutamate + NADP+ in the cytosol. Glutamate synthase (NADPH) (EC 1.4.1.13), encoded by WP_084119380.1 and WP_084119381.1.

Genes: WP_084120860.1, WP_084118903.1, WP_084123114.1, WP_084119244.1, WP_084118857.1, WP_084122148.1, WP_084120662.1, WP_084121169.1, WP_084123312.1, WP_084119380.1, WP_084119381.1

Subsystem: Glutamate metabolism